GDP-L-fucose biosynthesis via de novo pathway in Darwinula stevensoni

Class: Nucleotide-sugar biosynthesis. Proteins placed by automatic annotation (unreviewed entries).

Other members. Genes: DSTB1V02_LOCUS1678 (A0A7R9A0P8), DSTB1V02_LOCUS12496 (A0A7R9AET4)
